L-phenylalanine degradation in Qipengyuania algicida

Class: Amino-acid degradation. Proteins placed by automatic annotation (unreviewed entries).

Sub-pathway: acetoacetate and fumarate from L-phenylalanine
Step 1 of 6: phenylalanine 4-monooxygenase (EC 1.14.16.1). Genes: GRI58_11010 (A0A845AKD0)
  (6R)-L-erythro-5,6,7,8-tetrahydrobiopterin + L-phenylalanine + O2 = (4aS,6R)-4a-hydroxy-L-erythro-5,6,7,8-tetrahydrobiopterin + L-tyrosine [RHEA:20273]
